NADH dehydrogenase in Mogibacterium diversum CCUG 47132

Genome GCF_002998925.1 (Clostridia); 3 of 15 orthologous groups present.

- NuoI, Formate hydrogenlyase subunit 6/NADH:ubiquinone oxidoreductase 23 kD subunit (chain I) (COG1143; EC 7.1.1.2): C5Q96_RS01170 (WP_106056437.1, 55 aa), C5Q96_RS01190 (WP_106056445.1, 930 aa)
- NuoF, NADH:ubiquinone oxidoreductase, NADH-binding 51 kD subunit (chain F) (COG1894; EC 7.1.1.2): C5Q96_RS03540 (WP_245905601.1, 633 aa)
- NuoE, NADH:ubiquinone oxidoreductase 24 kD subunit (chain E) (COG1905; EC 7.1.1.2): C5Q96_RS03545 (WP_106057039.1, 162 aa)
Not found in this genome: NuoB (COG0377), NuoD (COG0649), NuoK (COG0713), NuoA (COG0838), NuoJ (COG0839), NuoC (COG0852), NuoH (COG1005), NuoN (COG1007), NuoM (COG1008), NuoL (COG1009), NuoG (COG1034), NDUFA12 (COG3761)
